Regulon: 29742.t000040 targets
Species: Ricinus communis
Database: PlantRegMap
Method: promoter motif matches that lie in conserved elements or pass the FunTFBS conservation filter

Targets with a functional binding site (FunTFBS) (4):
28151.t000002, 29619.t000004, 29804.t000020, 29816.t000026

Targets with a motif in a conserved element (19):
30147.t000741 27383.t000003 30170.t000154 30169.t000166 29908.t000213 30128.t000307 29841.t000040 29681.t000044 30131.t000316 30131.t000351 29333.t000002 29841.t000070 29718.t000001 29647.t000090 30174.t000034 29694.t000001 29629.t000053 29962.t000003 28166.t000024
